# Cell wall organisation > hemicellulose > xyloglucan > biosynthesis > galactosyltransferase (XLT2)

Organism: Zea mays
Source: MapMan bin assignment (PLAZA 5.0)

Genes assigned to this bin (2):
- LOC100383878 (Xyloglucan galactosyltransferase XLT2)
- LOC103641948 (xyloglucan galactosyltransferase XLT2)

Identifier: 21.2.1.1.6
Parent bin: Cell wall organisation > hemicellulose > xyloglucan > biosynthesis
